Trehalose biosynthesis in Crystallibacter crystallopoietes

Class: Glycan biosynthesis. Proteins placed by automatic annotation (unreviewed entries).

Member: trehalose-phosphatase (EC 3.1.3.12). Genes: SAMN04489742_1371 (A0A1H1BEG2)
  alpha,alpha-trehalose 6-phosphate + H2O = alpha,alpha-trehalose + phosphate [RHEA:23420]
Other members. Genes: SAMN04489742_3258 (A0A1H1F5K6)
